RGS8: predicted functional interactions
Reactome functional interaction network. Organism: Homo sapiens.

RGS8 has a predicted functional interaction (classifier score) with GNAQ (0.91), RGS10 (0.89), RGS11 (0.89), RGS16 (0.93), RGS17 (0.93), RGS18 (0.89), RGS20 (0.93), RGS22 (0.89), RGS5 (0.89), RGS7 (0.89).